Malonyl-CoA biosynthesis in Tepidicella xavieri

Class: Lipid metabolism. Proteins placed by automatic annotation (unreviewed entries).

Sub-pathway: malonyl-CoA from acetyl-CoA
Step 1 of 1: biotin carboxylase (EC 6.3.4.14). Genes: DFR43_101207 (A0A4R6UPX5)
  N(6)-biotinyl-L-lysyl-[protein] + hydrogencarbonate + ATP = N(6)-carboxybiotinyl-L-lysyl-[protein] + ADP + phosphate + H(+) [RHEA:13501]
Step 1 of 1: acetyl-CoA carboxytransferase (EC 2.1.3.15). Genes: accA (DFR43_102213, A0A4R6UIM3), accD (DFR43_101171, A0A4R6UIP3)
  N(6)-carboxybiotinyl-L-lysyl-[protein] + acetyl-CoA = N(6)-biotinyl-L-lysyl-[protein] + malonyl-CoA [RHEA:54728]

Not placed at a step:
Member: propionyl-CoA carboxylase (EC 6.4.1.3). Genes: DFR43_106116 (A0A4R6UEE3)
  propanoyl-CoA + hydrogencarbonate + ATP = (S)-methylmalonyl-CoA + ADP + phosphate + H(+) [RHEA:23720]
